DNA damage response > nucleotide excision repair (NER) > multi-functional TFIIh complex > core module > subunit TFB5
Glycine max, MapMan bin assignment (MapMan store resource 533)

Identifier: 14.6.3.2.7
Parent bin: DNA damage response > nucleotide excision repair (NER) > multi-functional TFIIh complex > core module

Genes assigned to this bin (2):
- LOC100795164 (general transcription and DNA repair factor IIH subunit TFB5)
- LOC100785713 (general transcription and DNA repair factor IIH subunit TFB5)
